Pyrimidine metabolism in Streptomyces autolyticus CGMCC0516
Subsystem of EMBL GEMs Streptomyces autolyticus CGMCC0516, a genome-scale metabolic model of Streptomyces autolyticus CGMCC0516. It holds 5 reactions and 5 genes.
The model file names no subsystems; reactions are grouped by the subsystem or pathway that their identifiers have in BiGG, VMH, KEGG or MetaCyc, so a group may be only a fragment of its pathway.

- CTP + H+ + H2O => Ammonium + UTP in the cytosol. DCTP deaminase (EC 3.5.4.13), encoded by WP_020869751.1.
- H2O + UTP => H+ + Phosphate + UDP in the cytosol. Nucleoside-triphosphatase (UTP) (EC 3.6.1.5), encoded by WP_087684242.1.
- Cytidine + ITP => CMP + H+ + IDP in the cytosol. ITP:cytidine 5'-phosphotransferase (EC 2.7.1.48), encoded by WP_079258517.1.
- DUMP + H+ + 5,10-Methylenetetrahydrofolate + NADPH => DTMP + NADP+ + 5,6,7,8-Tetrahydrofolate in the cytosol. Thymidylate synthase (FAD dependent) (EC 2.1.1.148), encoded by WP_069873976.1.
- ITP + Uridine => H+ + IDP + UMP in the cytosol. Uridine kinase (ITP:Uridine) (EC 2.7.1.48), encoded by WP_079257941.1 or WP_079258517.1.